L-histidine biosynthesis in Schaalia cardiffensis F0333

Class: Amino-acid biosynthesis. Proteins placed by automatic annotation (unreviewed entries).

Sub-pathway: L-histidine from 5-phospho-alpha-D-ribose 1-diphosphate
Step 1 of 9: ATP phosphoribosyltransferase (EC 2.4.2.17). Genes: hisG (HMPREF9004_1397, N6X2C2)
  1-(5-phospho-beta-D-ribosyl)-ATP + diphosphate = 5-phospho-alpha-D-ribose 1-diphosphate + ATP [RHEA:18473]
Step 2 of 9: phosphoribosyl-ATP diphosphatase (EC 3.6.1.31). Genes: hisE (HMPREF9004_1395, N6WCE0)
  1-(5-phospho-beta-D-ribosyl)-ATP + H2O = 1-(5-phospho-beta-D-ribosyl)-5'-AMP + diphosphate + H(+) [RHEA:22828]
Step 3 of 9: phosphoribosyl-AMP cyclohydrolase (EC 3.5.4.19); phosphoribosyl-ATP diphosphatase (EC 3.6.1.31). Genes: hisI (HMPREF9004_1471, N6X190)
  1-(5-phospho-beta-D-ribosyl)-5'-AMP + H2O = 1-(5-phospho-beta-D-ribosyl)-5-[(5-phospho-beta-D-ribosylamino)methylideneamino]imidazole-4-carboxamide [RHEA:20049]
  1-(5-phospho-beta-D-ribosyl)-ATP + H2O = 1-(5-phospho-beta-D-ribosyl)-5'-AMP + diphosphate + H(+) [RHEA:22828]
Step 4 of 9: 1-(5-phosphoribosyl)-5-[(5-phosphoribosylamino)methylideneamino]imidazole-4-carboxamide isomerase (EC 5.3.1.16). Genes: hisA (HMPREF9004_0103, N6WG45)
  1-(5-phospho-beta-D-ribosyl)-5-[(5-phospho-beta-D-ribosylamino)methylideneamino]imidazole-4-carboxamide = 5-[(5-phospho-1-deoxy-D-ribulos-1-ylimino)methylamino]-1-(5-phospho-beta-D-ribosyl)imidazole-4-carboxamide [RHEA:15469]
Step 5 of 9: imidazole glycerol-phosphate synthase (EC 4.3.2.10). Genes: hisF (HMPREF9004_1371, N6W5V3)
  5-[(5-phospho-1-deoxy-D-ribulos-1-ylimino)methylamino]-1-(5-phospho-beta-D-ribosyl)imidazole-4-carboxamide + L-glutamine = D-erythro-1-(imidazol-4-yl)glycerol 3-phosphate + 5-amino-1-(5-phospho-beta-D-ribosyl)imidazole-4-carboxamide + L-glutamate + H(+) [RHEA:24793]
Step 5 of 9: imidazole glycerol-phosphate synthase (EC 4.3.2.10); glutaminase (EC 3.5.1.2). Genes: hisH (HMPREF9004_0104, N6W9F4)
  5-[(5-phospho-1-deoxy-D-ribulos-1-ylimino)methylamino]-1-(5-phospho-beta-D-ribosyl)imidazole-4-carboxamide + L-glutamine = D-erythro-1-(imidazol-4-yl)glycerol 3-phosphate + 5-amino-1-(5-phospho-beta-D-ribosyl)imidazole-4-carboxamide + L-glutamate + H(+) [RHEA:24793]
  L-glutamine + H2O = L-glutamate + NH4(+) [RHEA:15889]
Step 6 of 9: imidazoleglycerol-phosphate dehydratase (EC 4.2.1.19). Genes: hisB (HMPREF9004_0106, N6X797)
  D-erythro-1-(imidazol-4-yl)glycerol 3-phosphate = 3-(imidazol-4-yl)-2-oxopropyl phosphate + H2O [RHEA:11040]
Step 7 of 9: histidinol-phosphate transaminase (EC 2.6.1.9). Genes: hisC2 (HMPREF9004_0821, N6X4E0), hisC (HMPREF9004_0107, N6XD94)
  L-histidinol phosphate + 2-oxoglutarate = 3-(imidazol-4-yl)-2-oxopropyl phosphate + L-glutamate [RHEA:23744]
Step 8 of 9: histidinol-phosphatase (EC 3.1.3.15). Genes: hisN (HMPREF9004_0274, N6WFB2)
  L-histidinol phosphate + H2O = L-histidinol + phosphate [RHEA:14465]
Step 9 of 9: histidinol dehydrogenase (EC 1.1.1.23). Genes: hisD (HMPREF9004_0108, N6WG52)
  L-histidinol + 2 NAD(+) + H2O = L-histidine + 2 NADH + 3 H(+) [RHEA:20641]
